Organism: Solemya velum gill symbiont. Proteins placed by automatic annotation (unreviewed entries).

Sub-pathway: L-threonine from L-aspartate
Step 1 of 5: aspartate kinase (EC 2.7.2.4). Genes: JV46_28750 (A0A0B0HAP2)
  L-aspartate + ATP = 4-phospho-L-aspartate + ADP [RHEA:23776]
Step 2 of 5: aspartate-semialdehyde dehydrogenase (EC 1.2.1.11). Genes: asd (JV46_26420, A0A0B0H1U5)
  L-aspartate 4-semialdehyde + phosphate + NADP(+) = 4-phospho-L-aspartate + NADPH + H(+) [RHEA:24284]
Step 3 of 5: homoserine dehydrogenase (EC 1.1.1.3). Genes: JV46_27230 (A0A0B0H6L8)
  L-homoserine + NAD(+) = L-aspartate 4-semialdehyde + NADH + H(+) [RHEA:15757]
Step 5 of 5: threonine synthase (EC 4.2.3.1). Genes: JV46_10370 (A0A0B0HCP7)
  O-phospho-L-homoserine + H2O = L-threonine + phosphate [RHEA:10840]

Pathway: L-threonine biosynthesis (amino-acid biosynthesis) in Solemya velum gill symbiont.
